Transport, Inner Membrane in Chryseobacterium daeguense DSM 19388
Subsystem of EMBL GEMs Chryseobacterium daeguense DSM 19388, a genome-scale metabolic model of Chryseobacterium daeguense DSM 19388. It holds 133 reactions and 33 genes.
The model file names no subsystems; reactions are grouped by the subsystem or pathway that their identifiers have in BiGG, VMH, KEGG or MetaCyc, so a group may be only a fragment of its pathway.

reaction | equation | compartment | EC | gene rule | PMID
1,2 diacylglycerol transport via flipping (periplasm to cytoplasm, n-C12:0) | 1,2-Diacyl-sn-glycerol (didodecanoyl, n-C12:0) [periplasm] => 1,2-Diacyl-sn-glycerol (didodecanoyl, n-C12:0) [cytosol] | several | - | - | -
1,2 diacylglycerol transport via flipping (periplasm to cytoplasm, n-C14:0) | 1,2-Diacyl-sn-glycerol (ditetradecanoyl, n-C14:0) [periplasm] => 1,2-Diacyl-sn-glycerol (ditetradecanoyl, n-C14:0) [cytosol] | several | - | - | -
1,2 diacylglycerol transport via flipping (periplasm to cytoplasm, n-C14:1) | 1,2-Diacyl-sn-glycerol (ditetradec-7-enoyl, n-C14:1) [periplasm] => 1,2-Diacyl-sn-glycerol (ditetradec-7-enoyl, n-C14:1) [cytosol] | several | - | - | -
1,2 diacylglycerol transport via flipping (periplasm to cytoplasm, n-C16:0) | 1,2-Diacyl-sn-glycerol (dihexadecanoyl, n-C16:0) [periplasm] => 1,2-Diacyl-sn-glycerol (dihexadecanoyl, n-C16:0) [cytosol] | several | - | - | -
1,2 diacylglycerol transport via flipping (periplasm to cytoplasm, n-C16:1) | 1,2-Diacyl-sn-glycerol (dihexadec-9-enoyl, n-C16:1) [periplasm] => 1,2-Diacyl-sn-glycerol (dihexadec-9-enoyl, n-C16:1) [cytosol] | several | - | - | -
1,2 diacylglycerol transport via flipping (periplasm to cytoplasm, n-C18:0) | 1,2-Diacyl-sn-glycerol (dioctadecanoyl, n-C18:0) [periplasm] => 1,2-Diacyl-sn-glycerol (dioctadecanoyl, n-C18:0) [cytosol] | several | - | - | -
1,2 diacylglycerol transport via flipping (periplasm to cytoplasm, n-C18:1) | 1,2-Diacyl-sn-glycerol (dioctadec-11-enoyl, n-C18:1) [periplasm] => 1,2-Diacyl-sn-glycerol (dioctadec-11-enoyl, n-C18:1) [cytosol] | several | - | - | -
1,4-alpha-D-glucan transport via ABC system (periplasm) | ATP [cytosol] + H2O [cytosol] + 1,4-alpha-D-glucan [periplasm] => 1,4-alpha-D-glucan [cytosol] + ADP [cytosol] + H+ [cytosol] + Phosphate [cytosol] | several | - | - | -
2-Acyl-sn-glycero-3-phosphoethanolamine (n-C12:0) transporter via facilitated diffusion (periplasm) | 2-Acyl-sn-glycero-3-phosphoethanolamine (n-C12:0) [periplasm] => 2-Acyl-sn-glycero-3-phosphoethanolamine (n-C12:0) [cytosol] | several | - | - | -
2-Acyl-sn-glycero-3-phosphoethanolamine (n-C14:0) transporter via facilitated diffusion (periplasm) | 2-Acyl-sn-glycero-3-phosphoethanolamine (n-C14:0) [periplasm] => 2-Acyl-sn-glycero-3-phosphoethanolamine (n-C14:0) [cytosol] | several | - | - | -
2-Acyl-sn-glycero-3-phosphoethanolamine (n-C14:1) transporter via facilitated diffusion (periplasm) | 2-Acyl-sn-glycero-3-phosphoethanolamine (n-C14:1) [periplasm] => 2-Acyl-sn-glycero-3-phosphoethanolamine (n-C14:1) [cytosol] | several | - | - | -
2-Acyl-sn-glycero-3-phosphoglycerol (n-C12:0) transporter via facilitated diffusion (periplasm) | 2-Acyl-sn-glycero-3-phosphoglycerol (n-C12:0) [periplasm] => 2-Acyl-sn-glycero-3-phosphoglycerol (n-C12:0) [cytosol] | several | - | - | -
2-Acyl-sn-glycero-3-phosphoglycerol (n-C14:0) transporter via facilitated diffusion (periplasm) | 2-Acyl-sn-glycero-3-phosphoglycerol (n-C14:0) [periplasm] => 2-Acyl-sn-glycero-3-phosphoglycerol (n-C14:0) [cytosol] | several | - | - | -
2-Acyl-sn-glycero-3-phosphoglycerol (n-C14:1) transporter via facilitated diffusion (periplasm) | 2-Acyl-sn-glycero-3-phosphoglycerol (n-C14:1) [periplasm] => 2-Acyl-sn-glycero-3-phosphoglycerol (n-C14:1) [cytosol] | several | - | - | -
2-Acyl-sn-glycero-3-phosphoglycerol (n-C16:0) transporter via facilitated diffusion (periplasm) | 2-Acyl-sn-glycero-3-phosphoglycerol (n-C16:0) [periplasm] => 2-Acyl-sn-glycero-3-phosphoglycerol (n-C16:0) [cytosol] | several | - | - | -
2-Acyl-sn-glycero-3-phosphoglycerol (n-C16:1) transporter via facilitated diffusion (periplasm) | 2-Acyl-sn-glycero-3-phosphoglycerol (n-C16:1) [periplasm] => 2-Acyl-sn-glycero-3-phosphoglycerol (n-C16:1) [cytosol] | several | - | - | -
2-Acyl-sn-glycero-3-phosphoglycerol (n-C18:0) transporter via facilitated diffusion (periplasm) | 2-Acyl-sn-glycero-3-phosphoglycerol (n-C18:0) [periplasm] => 2-Acyl-sn-glycero-3-phosphoglycerol (n-C18:0) [cytosol] | several | - | - | -
2-Acyl-sn-glycero-3-phosphoglycerol (n-C18:1) transporter via facilitated diffusion (periplasm) | 2-Acyl-sn-glycero-3-phosphoglycerol (n-C18:1) [periplasm] => 2-Acyl-sn-glycero-3-phosphoglycerol (n-C18:1) [cytosol] | several | - | - | -
2-oxobutanoate transport out via proton symport (periplasm) | 2-Oxobutanoate [cytosol] + H+ [cytosol] => H+ [periplasm] + 2-Oxobutanoate [periplasm] | several | - | - | -
3,4DHBZ1t LPAREN pp RPAREN | H+ [periplasm] + 3,4-Dihydroxybenzoate [periplasm] <=> H+ [cytosol] + 3,4-Dihydroxybenzoate [cytosol] | several | - | - | -
3OXOADPt LPAREN pp RPAREN | H+ [periplasm] + 3-Oxoadipate [periplasm] <=> H+ [cytosol] + 3-Oxoadipate [cytosol] | several | - | WP_027378498.1 | -
4 hydroxyphenylacetate transport in via proton symport periplasm | H+ [periplasm] + 4-Hydroxyphenylacetate [periplasm] => H+ [cytosol] + 4-Hydroxyphenylacetate [cytosol] | several | - | - | -
5-Dehydro-D-gluconate transport via proton symport, reversible (periplasm) | 5-Dehydro-D-gluconate [periplasm] + H+ [periplasm] <=> 5-Dehydro-D-gluconate [cytosol] + H+ [cytosol] | several | - | WP_027378551.1 | -
Acetate reversible transport via proton symport (periplasm) | Acetate [periplasm] + H+ [periplasm] <=> Acetate [cytosol] + H+ [cytosol] | several | - | WP_027378383.1 | -
Adenosine transport in via proton symport (periplasm) | Adenosine [periplasm] + H+ [periplasm] <=> Adenosine [cytosol] + H+ [cytosol] | several | - | WP_027381565.1 | -
2-oxoglutarate reversible transport via symport (periplasm) | 2-Oxoglutarate [periplasm] + H+ [periplasm] <=> 2-Oxoglutarate [cytosol] + H+ [cytosol] | several | - | WP_027378498.1 or WP_027381403.1 | -
Arsenite transporter via sodium antiport (periplasm) | Arsenite [cytosol] + Sodium [periplasm] => Sodium [cytosol] + Arsenite [periplasm] | several | - | WP_027381132.1 | -
Aspartate transport via proton symport (2 H) (periplasm) | L-Aspartate [periplasm] + 2 H+ [periplasm] => L-Aspartate [cytosol] + 2 H+ [cytosol] | several | - | WP_027378383.1 | -
L-aspartate transport in via proton symport (periplasm) | L-Aspartate [periplasm] + H+ [periplasm] => L-Aspartate [cytosol] + H+ [cytosol] | several | - | WP_027379774.1 | -
Butyrate transport via proton symport, reversible (periplasm) | Butyrate (n-C4:0) [periplasm] + H+ [periplasm] <=> Butyrate (n-C4:0) [cytosol] + H+ [cytosol] | several | - | - | -
Benzoate transport in via proton symport (periplasm) | H+ [periplasm] + Benzoate [periplasm] => H+ [cytosol] + Benzoate [cytosol] | several | - | WP_027378383.1 | -
L-Cysteinylglycine (Cys-Gly) transport via ABC system (periplasm) | ATP [cytosol] + H2O [cytosol] + Cys-Gly [periplasm] => ADP [cytosol] + Cys-Gly [cytosol] + H+ [cytosol] + Phosphate [cytosol] | several | - | - | -
CITt kt | Citrate [periplasm] + H+ [periplasm] => Citrate [cytosol] + H+ [cytosol] | several | - | WP_027381419.1 | -
CO2 transporter via diffusion (periplasm) | CO2 [periplasm] <=> CO2 [cytosol] | several | - | none (spontaneous) | -
D-carnitine transport via ABC system (periplasm) | ATP [cytosol] + H2O [cytosol] + D-Carnitine [periplasm] => ADP [cytosol] + D-Carnitine [cytosol] + H+ [cytosol] + Phosphate [cytosol] | several | - | - | -
D-carnitine outward transport (H+ antiport) | D-Carnitine [periplasm] + H+ [periplasm] <=> D-Carnitine [cytosol] + H+ [cytosol] | several | - | WP_027378498.1 | -
L-carnitine outward transport (H+ antiport) | L-Carnitine [periplasm] + H+ [periplasm] <=> L-Carnitine [cytosol] + H+ [cytosol] | several | - | WP_027378498.1 | -
Crotonobetaine transport via ABC system (periplasm) | ATP [cytosol] + H2O [cytosol] + Crotonobetaine [periplasm] => ADP [cytosol] + Crotonobetaine [cytosol] + H+ [cytosol] + Phosphate [cytosol] | several | - | - | -
Cronobetaine outward transport (H+ antiport) | Crotonobetaine [periplasm] + H+ [periplasm] <=> Crotonobetaine [cytosol] + H+ [cytosol] | several | - | WP_027378498.1 | -
Cytidine transport in via proton symport (periplasm) | Cytidine [periplasm] + H+ [periplasm] <=> Cytidine [cytosol] + H+ [cytosol] | several | - | WP_027381565.1 | -
Deoxyadenosine transport in via proton symport (periplasm) | Deoxyadenosine [periplasm] + H+ [periplasm] => Deoxyadenosine [cytosol] + H+ [cytosol] | several | - | WP_027381565.1 | -
D-arabinose transport via proton antiport (periplasm) | H+ [periplasm] + D Arabinose [cytosol] => H+ [cytosol] + D Arabinose [periplasm] | several | - | WP_027379477.1 or WP_034752253.1 | -
Deoxycytidine transport in via proton symport (periplasm) | Deoxycytidine [periplasm] + H+ [periplasm] => Deoxycytidine [cytosol] + H+ [cytosol] | several | - | WP_027381565.1 | -
Deoxyguanosine transport in via proton symport (periplasm) | Deoxyguanosine [periplasm] + H+ [periplasm] => Deoxyguanosine [cytosol] + H+ [cytosol] | several | - | WP_027381565.1 | -
Deoxyinosine transport in via proton symport (periplasm) | Deoxyinosine [periplasm] + H+ [periplasm] => Deoxyinosine [cytosol] + H+ [cytosol] | several | - | WP_027381565.1 | -
Deoxyuridine transport in via proton symport (periplasm) | Deoxyuridine [periplasm] + H+ [periplasm] => Deoxyuridine [cytosol] + H+ [cytosol] | several | - | WP_027381565.1 | -
Ethanol reversible transport via diffusion (periplasm) | Ethanol [periplasm] <=> Ethanol [cytosol] | several | - | none (spontaneous) | -
Iron (II) transport via ABC system (GTP) (periplasm) | GTP [cytosol] + H2O [cytosol] + Fe2+ [periplasm] => Fe2+ [cytosol] + GDP [cytosol] + H+ [cytosol] + Phosphate [cytosol] | several | - | WP_027381683.1 | -
Iron (III) transport via ABC system (GTP) (periplasm) | GTP [cytosol] + H2O [cytosol] + Fe3+ [periplasm] => Fe3+ [cytosol] + GDP [cytosol] + H+ [cytosol] + Phosphate [cytosol] | several | - | WP_027381683.1 | -
Enterochelin transport (secretion) | Enterochelin [cytosol] + H+ [periplasm] => H+ [cytosol] + Enterochelin [periplasm] | several | - | - | -
Formate transport via diffusion (cytoplasm to periplasm) | Formate [cytosol] => Formate [periplasm] | several | - | - | -
D-fructuronate transport via proton symport, reversible (periplasm) | D-Fructuronate [periplasm] + H+ [periplasm] <=> D-Fructuronate [cytosol] + H+ [cytosol] | several | - | - | -
L-fucose transport via proton symport (periplasm) | L-Fucose [periplasm] + H+ [periplasm] <=> L-Fucose [cytosol] + H+ [cytosol] | several | - | WP_051289092.1 | -
Fumarate transport via proton symport (2 H) (periplasm) | Fumarate [periplasm] + 2 H+ [periplasm] => Fumarate [cytosol] + 2 H+ [cytosol] | several | - | WP_027378383.1 | -
D-galactose transport in via proton symport (periplasm) | D-Galactose [periplasm] + H+ [periplasm] => D-Galactose [cytosol] + H+ [cytosol] | several | - | - | -
D-galacturonate transport via proton symport, reversible (periplasm) | D-Galacturonate [periplasm] + H+ [periplasm] <=> D-Galacturonate [cytosol] + H+ [cytosol] | several | - | WP_027379563.1 | -
D-gluconate transport via proton symport, reversible (periplasm) | D-Gluconate [periplasm] + H+ [periplasm] <=> D-Gluconate [cytosol] + H+ [cytosol] | several | - | WP_027378551.1 | -
D-glucuronate transport via proton symport, reversible (periplasm) | D-Glucuronate [periplasm] + H+ [periplasm] <=> D-Glucuronate [cytosol] + H+ [cytosol] | several | - | WP_027379563.1 | -
L-glutamate transport via proton symport, reversible (periplasm) | L-Glutamate [periplasm] + H+ [periplasm] <=> L-Glutamate [cytosol] + H+ [cytosol] | several | - | WP_027379774.1 | -
Glycine betaine transport via proton symport (periplasm) | Glycine betaine [periplasm] + H+ [periplasm] => Glycine betaine [cytosol] + H+ [cytosol] | several | - | WP_027378498.1 | -
Glycerol transport via channel (periplasm) | Glycerol [cytosol] <=> Glycerol [periplasm] | several | - | none (spontaneous) | -
Guanosine transport in via proton symport (periplasm) | Guanosine [periplasm] + H+ [periplasm] => Guanosine [cytosol] + H+ [cytosol] | several | - | WP_027381565.1 | -
Guanine transport via diffusion (periplasm) | Guanine [periplasm] <=> Guanine [cytosol] | several | - | - | -
H2O transport via diffusion (periplasm) | H2O [periplasm] <=> H2O [cytosol] | several | - | WP_027379916.1 (can also be spontaneous) | -
Hydrogen transport diffusion (periplasm) | H2 [periplasm] <=> H2 [cytosol] | several | - | none (spontaneous) | -
Hypoxanthine transport (periplasm) | Hypoxanthine [periplasm] <=> Hypoxanthine [cytosol] | several | - | - | -
ICITt kt | H+ [periplasm] + Isocitrate [periplasm] <=> H+ [cytosol] + Isocitrate [cytosol] | several | - | WP_027381419.1 | -
L-idonate transport via proton symport, reversible (periplasm) | H+ [periplasm] + L-Idonate [periplasm] <=> H+ [cytosol] + L-Idonate [cytosol] | several | 3.6.3 | WP_027378551.1 | -
L-isoleucine reversible transport via proton symport (periplasm) | H+ [periplasm] + L-Isoleucine [periplasm] <=> H+ [cytosol] + L-Isoleucine [cytosol] | several | - | - | -
Na+/myo-inositol symporter (periplasm) | Myo-Inositol [periplasm] + Sodium [periplasm] => Myo-Inositol [cytosol] + Sodium [cytosol] | several | - | WP_027379638.1 | -
Inosine transport in via proton symport (periplasm) | H+ [periplasm] + Inosine [periplasm] <=> H+ [cytosol] + Inosine [cytosol] | several | - | WP_027381565.1 | -
KDO(2)-lipid IV A transport via ABC system (periplasm) | ATP [cytosol] + H2O [cytosol] + KDO(2)-lipid IV(A) [cytosol] => ADP [cytosol] + H+ [cytosol] + Phosphate [cytosol] + KDO(2)-lipid IV(A) [periplasm] | several | - | WP_027380459.1 | -
L-alanyl-D-glutamate transport in via proton symport (periplasm) | L-alanine-D-glutamate [periplasm] + H+ [periplasm] => L-alanine-D-glutamate [cytosol] + H+ [cytosol] | several | - | WP_027380026.1 or WP_027380027.1 or WP_027380029.1 | -
Lactose transport via proton aniport (periplasm) | Lactose [cytosol] + H+ [periplasm] => H+ [cytosol] + Lactose [periplasm] | several | - | WP_034752253.1 | -
L-leucine reversible transport via proton symport (periplasm) | H+ [periplasm] + L-Leucine [periplasm] <=> H+ [cytosol] + L-Leucine [cytosol] | several | - | - | -
L-Lyxose transport via proton symport (periplasm) | H+ [periplasm] + L-Lyxose [periplasm] => H+ [cytosol] + L-Lyxose [cytosol] | several | - | WP_027378968.1 | -
D-Malate transport via proton symport (2 H) (periplasm) | 2 H+ [periplasm] + D-Malate [periplasm] => 2 H+ [cytosol] + D-Malate [cytosol] | several | - | WP_027378383.1 | -
Malate transport via proton symport (2 H) (periplasm) | 2 H+ [periplasm] + L-Malate [periplasm] => 2 H+ [cytosol] + L-Malate [cytosol] | several | - | WP_027378383.1 | -
Methanol reversible transport via diffusion (periplasm) | Methanol [periplasm] <=> Methanol [cytosol] | several | - | none (spontaneous) | -
Oxaloacetate transport via proton symport 2 H  periplasm | 2 H+ [periplasm] + Oxaloacetate [periplasm] => 2 H+ [cytosol] + Oxaloacetate [cytosol] | several | - | WP_027378383.1 | -
Orotate transport via proton symport (2 H) (periplasm) | 2 H+ [periplasm] + Orotate [periplasm] => 2 H+ [cytosol] + Orotate [cytosol] | several | - | WP_027378383.1 | -
Phosphatidate transport via ABC system (n-C12:0, periplasm) | ATP [cytosol] + H2O [cytosol] + 1,2-didodecanoyl-sn-glycerol 3-phosphate [cytosol] => ADP [cytosol] + H+ [cytosol] + Phosphate [cytosol] + 1,2-didodecanoyl-sn-glycerol 3-phosphate [periplasm] | several | - | WP_027380459.1 or WP_027381399.1 | -
Phosphatidate transport via ABC system (n-C14:0, periplasm) | ATP [cytosol] + H2O [cytosol] + 1,2-ditetradecanoyl-sn-glycerol 3-phosphate [cytosol] => ADP [cytosol] + H+ [cytosol] + Phosphate [cytosol] + 1,2-ditetradecanoyl-sn-glycerol 3-phosphate [periplasm] | several | - | WP_027380459.1 or WP_027381399.1 | -
Phosphatidate transport via ABC system (n-C14:1, periplasm) | ATP [cytosol] + H2O [cytosol] + 1,2-ditetradec-7-enoyl-sn-glycerol 3-phosphate [cytosol] => ADP [cytosol] + H+ [cytosol] + Phosphate [cytosol] + 1,2-ditetradec-7-enoyl-sn-glycerol 3-phosphate [periplasm] | several | - | WP_027380459.1 or WP_027381399.1 | -
Phosphatidate transport via ABC system (n-C16:0, periplasm) | ATP [cytosol] + H2O [cytosol] + 1,2-dihexadecanoyl-sn-glycerol 3-phosphate [cytosol] => ADP [cytosol] + H+ [cytosol] + Phosphate [cytosol] + 1,2-dihexadecanoyl-sn-glycerol 3-phosphate [periplasm] | several | - | WP_027380459.1 or WP_027381399.1 | -
Phosphatidate transport via ABC system (n-C16:1, periplasm) | ATP [cytosol] + H2O [cytosol] + 1,2-dihexadec-9-enoyl-sn-glycerol 3-phosphate [cytosol] => ADP [cytosol] + H+ [cytosol] + Phosphate [cytosol] + 1,2-dihexadec-9-enoyl-sn-glycerol 3-phosphate [periplasm] | several | - | WP_027380459.1 or WP_027381399.1 | -
Phosphatidate transport via ABC system (n-C18:0, periplasm) | ATP [cytosol] + H2O [cytosol] + 1,2-dioctadecanoyl-sn-glycerol 3-phosphate [cytosol] => ADP [cytosol] + H+ [cytosol] + Phosphate [cytosol] + 1,2-dioctadecanoyl-sn-glycerol 3-phosphate [periplasm] | several | - | WP_027380459.1 or WP_027381399.1 | -
Phosphatidate transport via ABC system (n-C18:1, periplasm) | ATP [cytosol] + H2O [cytosol] + 1,2-dioctadec-11-enoyl-sn-glycerol 3-phosphate [cytosol] => ADP [cytosol] + H+ [cytosol] + Phosphate [cytosol] + 1,2-dioctadec-11-enoyl-sn-glycerol 3-phosphate [periplasm] | several | - | WP_027380459.1 or WP_027381399.1 | -
Phenylacetic acid transport via sodium symport MSF | Sodium [periplasm] + Phenylacetic acid [periplasm] <=> Sodium [cytosol] + Phenylacetic acid [cytosol] | several | - | - | -
Phosphatidylethanolamine transport via ABC system (n-C12:0, periplasm) | ATP [cytosol] + H2O [cytosol] + Phosphatidylethanolamine (didodecanoyl, n-C12:0) [cytosol] => ADP [cytosol] + H+ [cytosol] + Phosphate [cytosol] + Phosphatidylethanolamine (didodecanoyl, n-C12:0) [periplasm] | several | - | WP_027380459.1 or WP_027381399.1 | -
Phosphatidylethanolamine transport via ABC system (n-C14:0, periplasm) | ATP [cytosol] + H2O [cytosol] + Phosphatidylethanolamine (ditetradecanoyl, n-C14:0) [cytosol] => ADP [cytosol] + H+ [cytosol] + Phosphate [cytosol] + Phosphatidylethanolamine (ditetradecanoyl, n-C14:0) [periplasm] | several | - | WP_027380459.1 or WP_027381399.1 | -
Phosphatidylethanolamine transport via ABC system (n-C14:1, periplasm) | ATP [cytosol] + H2O [cytosol] + Phosphatidylethanolamine (ditetradec-7-enoyl, n-C14:1) [cytosol] => ADP [cytosol] + H+ [cytosol] + Phosphate [cytosol] + Phosphatidylethanolamine (ditetradec-7-enoyl, n-C14:1) [periplasm] | several | - | WP_027380459.1 or WP_027381399.1 | -
Phosphatidylethanolamine transport via ABC system (n-C16:0, periplasm) | ATP [cytosol] + H2O [cytosol] + Phosphatidylethanolamine (dihexadecanoyl, n-C16:0) [cytosol] => ADP [cytosol] + H+ [cytosol] + Phosphate [cytosol] + Phosphatidylethanolamine (dihexadecanoyl, n-C16:0) [periplasm] | several | - | WP_027380459.1 or WP_027381399.1 | -
Phosphatidylethanolamine transport via ABC system (n-C16:1, periplasm) | ATP [cytosol] + H2O [cytosol] + Phosphatidylethanolamine (dihexadec-9enoyl, n-C16:1) [cytosol] => ADP [cytosol] + H+ [cytosol] + Phosphate [cytosol] + Phosphatidylethanolamine (dihexadec-9enoyl, n-C16:1) [periplasm] | several | - | WP_027380459.1 or WP_027381399.1 | -
Phosphatidylethanolamine transport via ABC system (n-C18:0, periplasm) | ATP [cytosol] + H2O [cytosol] + Phosphatidylethanolamine (dioctadecanoyl, n-C18:0) [cytosol] => ADP [cytosol] + H+ [cytosol] + Phosphate [cytosol] + Phosphatidylethanolamine (dioctadecanoyl, n-C18:0) [periplasm] | several | - | WP_027380459.1 or WP_027381399.1 | -
Phosphatidylethanolamine transport via ABC system (n-C18:1, periplasm) | ATP [cytosol] + H2O [cytosol] + Phosphatidylethanolamine (dioctadec-11-enoyl, n-C18:1) [cytosol] => ADP [cytosol] + H+ [cytosol] + Phosphate [cytosol] + Phosphatidylethanolamine (dioctadec-11-enoyl, n-C18:1) [periplasm] | several | - | WP_027380459.1 or WP_027381399.1 | -
Phosphatidylglycerol transport via ABC system (n-C14:0, periplasm) | ATP [cytosol] + H2O [cytosol] + Phosphatidylglycerol (ditetradecanoyl, n-C14:0) [cytosol] => ADP [cytosol] + H+ [cytosol] + Phosphate [cytosol] + Phosphatidylglycerol (ditetradecanoyl, n-C14:0) [periplasm] | several | - | WP_027380459.1 or WP_027381399.1 | -
Phosphatidylglycerol transport via ABC system (n-C14:1, periplasm) | ATP [cytosol] + H2O [cytosol] + Phosphatidylglycerol (ditetradec-7-enoyl, n-C14:1) [cytosol] => ADP [cytosol] + H+ [cytosol] + Phosphate [cytosol] + Phosphatidylglycerol (ditetradec-7-enoyl, n-C14:1) [periplasm] | several | - | WP_027380459.1 or WP_027381399.1 | -
Phosphatidylglycerol transport via ABC system (n-C16:0, periplasm) | ATP [cytosol] + H2O [cytosol] + Phosphatidylglycerol (dihexadecanoyl, n-C16:0) [cytosol] => ADP [cytosol] + H+ [cytosol] + Phosphate [cytosol] + Phosphatidylglycerol (dihexadecanoyl, n-C16:0) [periplasm] | several | - | WP_027380459.1 or WP_027381399.1 | -
Phosphatidylglycerol transport via ABC system (n-C16:1, periplasm) | ATP [cytosol] + H2O [cytosol] + Phosphatidylglycerol (dihexadec-9-enoyl, n-C16:1) [cytosol] => ADP [cytosol] + H+ [cytosol] + Phosphate [cytosol] + Phosphatidylglycerol (dihexadec-9-enoyl, n-C16:1) [periplasm] | several | - | WP_027380459.1 or WP_027381399.1 | -
Phosphatidylglycerol transport via ABC system (n-C18:0, periplasm) | ATP [cytosol] + H2O [cytosol] + Phosphatidylglycerol (dioctadecanoyl, n-C18:0) [cytosol] => ADP [cytosol] + H+ [cytosol] + Phosphate [cytosol] + Phosphatidylglycerol (dioctadecanoyl, n-C18:0) [periplasm] | several | - | WP_027380459.1 or WP_027381399.1 | -
Phosphatidylglycerol transport via ABC system (n-C18:1, periplasm) | ATP [cytosol] + H2O [cytosol] + Phosphatidylglycerol (dioctadec-11-enoyl, n-C18:1) [cytosol] => ADP [cytosol] + H+ [cytosol] + Phosphate [cytosol] + Phosphatidylglycerol (dioctadec-11-enoyl, n-C18:1) [periplasm] | several | - | WP_027380459.1 or WP_027381399.1 | -
Phosphatidylglycerophosphate transport via ABC system (n-C12:0, periplasm) | ATP [cytosol] + H2O [cytosol] + Phosphatidylglycerophosphate (didodecanoyl, n-C12:0) [cytosol] => ADP [cytosol] + H+ [cytosol] + Phosphate [cytosol] + Phosphatidylglycerophosphate (didodecanoyl, n-C12:0) [periplasm] | several | - | WP_027380459.1 or WP_027381399.1 | -
Phosphatidylglycerophosphate transport via ABC system (n-C16:1, periplasm) | ATP [cytosol] + H2O [cytosol] + Phosphatidylglycerophosphate (dihexadec-9-enoyl, n-C16:1) [cytosol] => ADP [cytosol] + H+ [cytosol] + Phosphate [cytosol] + Phosphatidylglycerophosphate (dihexadec-9-enoyl, n-C16:1) [periplasm] | several | - | WP_027380459.1 or WP_027381399.1 | -
Phosphatidylglycerophosphate transport via ABC system (n-C18:0, periplasm) | ATP [cytosol] + H2O [cytosol] + Phosphatidylglycerophosphate (dioctadecanoyl, n-C18:0) [cytosol] => ADP [cytosol] + H+ [cytosol] + Phosphate [cytosol] + Phosphatidylglycerophosphate (dioctadecanoyl, n-C18:0) [periplasm] | several | - | WP_027380459.1 or WP_027381399.1 | -
Phosphatidylglycerophosphate transport via ABC system (n-C18:1, periplasm) | ATP [cytosol] + H2O [cytosol] + Phosphatidylglycerophosphate (dioctadec-11-enoyl, n-C18:1) [cytosol] => ADP [cytosol] + H+ [cytosol] + Phosphate [cytosol] + Phosphatidylglycerophosphate (dioctadec-11-enoyl, n-C18:1) [periplasm] | several | - | WP_027380459.1 or WP_027381399.1 | -
Protoheme transport via ABC system (periplasm) | ATP [cytosol] + H2O [cytosol] + Protoheme [cytosol] => ADP [cytosol] + H+ [cytosol] + Phosphate [cytosol] + Protoheme [periplasm] | several | 3.6.3.41 | - | -
Inorganic diphosphatase (one proton translocation) (periplasm) | H2O [cytosol] + Diphosphate [cytosol] => 2 Phosphate [cytosol] + H+ [periplasm] | several | 3.6.1.1 | WP_027379448.1 | -
H+/Propionate symporter (periplasm) | H+ [periplasm] + Propionate (n-C3:0) [periplasm] => H+ [cytosol] + Propionate (n-C3:0) [cytosol] | several | - | - | -
L-Prolinylglycine (Pro-Gly) transport via ABC system (periplasm) | ATP [cytosol] + H2O [cytosol] + L-Prolinylglycine [periplasm] => ADP [cytosol] + H+ [cytosol] + Phosphate [cytosol] + L-Prolinylglycine [cytosol] | several | - | - | -
L-proline reversible transport via proton symport (periplasm) | H+ [periplasm] + L-Proline [periplasm] <=> H+ [cytosol] + L-Proline [cytosol] | several | - | WP_027378498.1 | -
Pyruvate reversible transport via proton symport (periplasm) | H+ [periplasm] + Pyruvate [periplasm] <=> H+ [cytosol] + Pyruvate [cytosol] | several | - | - | -
D-ribose transport via ABC system (periplasm) | ATP [cytosol] + H2O [cytosol] + D-Ribose [periplasm] => ADP [cytosol] + H+ [cytosol] + Phosphate [cytosol] + D-Ribose [cytosol] | several | 3.6.3.17 | WP_027379440.1 | -
L-rhamnose transport via proton symport (periplasm) | H+ [periplasm] + L-Rhamnose [periplasm] => H+ [cytosol] + L-Rhamnose [cytosol] | several | - | WP_027378968.1 | -
Shikimate transport in via proton symport (periplasm) | H+ [periplasm] + Shikimate [periplasm] => H+ [cytosol] + Shikimate [cytosol] | several | - | WP_027378498.1 | -
Succinate transport via proton symport (2 H) (periplasm) | 2 H+ [periplasm] + Succinate [periplasm] => 2 H+ [cytosol] + Succinate [cytosol] | several | - | WP_027378383.1 | -
D Tartrate facilitated transport periplasm | D-tartrate [periplasm] <=> D-tartrate [cytosol] | several | - | - | -
Thymidine transport in via proton symport (periplasm) | H+ [periplasm] + Thymidine [periplasm] <=> H+ [cytosol] + Thymidine [cytosol] | several | - | WP_027381565.1 | -
Toluene transport via diffusion | Toluene [periplasm] <=> Toluene [cytosol] | several | - | - | -
UHBZ1t LPAREN pp RPAREN | H+ [periplasm] + 4-Hydroxybenzoate [periplasm] <=> 4-Hydroxybenzoate [cytosol] + H+ [cytosol] | several | - | - | -
Uridine transport in via proton symport (periplasm) | H+ [periplasm] + Uridine [periplasm] <=> H+ [cytosol] + Uridine [cytosol] | several | - | WP_027381565.1 | -
L-valine reversible transport via proton symport (periplasm) | H+ [periplasm] + L-Valine [periplasm] <=> H+ [cytosol] + L-Valine [cytosol] | several | - | - | -
Xanthosine transport via proton symport (periplasm) | H+ [periplasm] + Xanthosine [periplasm] <=> H+ [cytosol] + Xanthosine [cytosol] | several | - | WP_027381565.1 | -
Arsenate reversible transport via symport (periplasm) | H+ [periplasm] + Arsenate [periplasm] <=> Arsenate [cytosol] + H+ [cytosol] | several | - | WP_027379142.1 | -
Arsenate transporter via sodium antiport (periplasm) | Arsenate [cytosol] + Sodium [periplasm] => Sodium [cytosol] + Arsenate [periplasm] | several | - | WP_027381132.1 | -
L-cysteine uptake via ABC system (periplasm) | ATP [cytosol] + H2O [cytosol] + L-Cysteine [periplasm] => ADP [cytosol] + L-Cysteine [cytosol] + H+ [cytosol] + Phosphate [cytosol] | several | 3.6.3.21 | - | -
L-cysteine export via facilitated transport | L-Cysteine [cytosol] => L-Cysteine [periplasm] | several | - | WP_027378678.1 | -
Indole transport via proton symport, irreversible (periplasm) | H+ [cytosol] + Indole [cytosol] => H+ [periplasm] + Indole [periplasm] | several | - | WP_027378436.1 or WP_027379403.1 or WP_027379974.1 or (WP_027379974.1 and WP_027379975.1) or (WP_027379975.1 and WP_027379994.1) or (WP_027379402.1 and WP_027379974.1 and WP_027381643.1) or (WP_027379974.1 and WP_027379975.1 and WP_027381643.1) | -
Indole transport via proton symport, reversible (periplasm) | H+ [periplasm] + Indole [periplasm] <=> H+ [cytosol] + Indole [cytosol] | several | - | - | -
Melibiose transport in via symport (periplasm) | H+ [periplasm] + Melibiose [periplasm] => H+ [cytosol] + Melibiose [cytosol] | several | - | - | -
Melibiose transport in via antiport (periplasm) | Melibiose [cytosol] + H+ [periplasm] => H+ [cytosol] + Melibiose [periplasm] | several | - | WP_034752253.1 | -
Ammonium transport out via K+ antiport (periplasm) | Potassium [cytosol] + Ammonium [periplasm] => Ammonium [cytosol] + Potassium [periplasm] | several | - | WP_027378225.1 | -
Nickel transport out via antiport (periplasm) | Nickel [cytosol] + H+ [periplasm] + Potassium [periplasm] => H+ [cytosol] + Potassium [cytosol] + Nickel [periplasm] | several | - | - | -

Genes: WP_027378498.1, WP_027378551.1, WP_027378383.1, WP_027381565.1, WP_027381403.1, WP_027381132.1, WP_027379142.1, WP_027379774.1, WP_027381419.1, WP_027378678.1, WP_027379477.1, WP_034752253.1, WP_027381683.1, WP_051289092.1, WP_027379563.1, WP_027379916.1, WP_027378436.1, WP_027379403.1, WP_027379974.1, WP_027379975.1, WP_027379994.1, WP_027379402.1, WP_027381643.1, WP_027379638.1, WP_027380459.1, WP_027380026.1, WP_027380027.1, WP_027380029.1, WP_027378968.1, WP_027378225.1, WP_027381399.1, WP_027379448.1, WP_027379440.1